MapMan bin: Coenzyme metabolism > molybdenum cofactor biosynthesis
Species: Selaginella moellendorffii
Database: MapMan bin assignment (PLAZA 5.0)
Identifier: 7.1
Parent bin: Coenzyme metabolism
Child terms with annotated genes: Coenzyme metabolism > molybdenum cofactor biosynthesis > precursor Z biosynthesis (2); Coenzyme metabolism > molybdenum cofactor biosynthesis > molybdopterin biosynthesis (5); Coenzyme metabolism > molybdenum cofactor biosynthesis > molybdenum ion insertion (1); Coenzyme metabolism > molybdenum cofactor biosynthesis > modification (1)

Coenzyme metabolism > molybdenum cofactor biosynthesis > precursor Z biosynthesis (2):
- SMO351G0341
- SMO361G0213

Coenzyme metabolism > molybdenum cofactor biosynthesis > molybdopterin biosynthesis (5):
SMO178G0001, SMO235G0013, SMO347G0194, SMO119G0082, SMO119G0349

Coenzyme metabolism > molybdenum cofactor biosynthesis > molybdenum ion insertion (1):
- SMO145G0256

Coenzyme metabolism > molybdenum cofactor biosynthesis > modification (1):
SMO144G0105
